Pathway: Pyrimidine metabolism - Levyella massiliensis HGL1
KEGG pathway lmas00240
Organism: Levyella massiliensis HGL1
Projected from a reference pathway through KEGG orthologs, so not all of it need apply to this organism.
Only part of this genome's gene assignments is listed here.
Class: Metabolism > Nucleotide metabolism

## Reactions
  Orotate + 5-Phospho-alpha-D-ribose 1-diphosphate <=> Orotidine 5'-phosphate. Orotidine 5'-phosphate + Diphosphate <=> Orotate + 5-Phospho-alpha-D-ribose 1-diphosphate (R01870, EC 2.4.2.10). Catalysed by orotate phosphoribosyltransferase: pyrE (ACRQSI_06360).
  Uridine => UMP. ATP + Uridine <=> ADP + UMP (R00964, EC 2.7.1.48). Catalysed by uridine kinase: udk (ACRQSI_00075).
  Uridine => UMP. UTP + Uridine <=> UDP + UMP (R00967). Catalysed by uridine kinase: udk.
  Uridine => UMP. GTP + Uridine <=> GDP + UMP (R00968, EC 2.7.1.48). Catalysed by uridine kinase: udk.
  Uridine => UMP. ITP + Uridine <=> IDP + UMP (R00970). Catalysed by uridine kinase: udk.
  Uridine => UMP. dGTP + Uridine <=> dGDP + UMP (R01880). Catalysed by uridine kinase: udk.
  Uridine => UMP. dTTP + Uridine <=> dTDP + UMP (R02097). Catalysed by uridine kinase: udk.
  Uridine => UMP. dCTP + Uridine <=> dCDP + UMP (R02327). Catalysed by uridine kinase: udk.
  Uridine => UMP. dUTP + Uridine <=> dUDP + UMP (R02332). Catalysed by uridine kinase: udk.
  Cytidine => CMP. ATP + Cytidine <=> ADP + CMP (R00513, EC 2.7.1.48). Catalysed by uridine kinase: udk.
  Cytidine => CMP. UTP + Cytidine <=> UDP + CMP (R00516). Catalysed by uridine kinase: udk.
  Cytidine => CMP. GTP + Cytidine <=> GDP + CMP (R00517, EC 2.7.1.48). Catalysed by uridine kinase: udk.
  Cytidine => CMP. dATP + Cytidine <=> dADP + CMP (R01548). Catalysed by uridine kinase: udk.
  Cytidine => CMP. dGTP + Cytidine <=> dGDP + CMP (R02091). Catalysed by uridine kinase: udk.
  Cytidine => CMP. dCTP + Cytidine <=> dCDP + CMP (R02371). Catalysed by uridine kinase: udk.
  Cytidine => CMP. dUTP + Cytidine <=> dUDP + CMP (R02372). Catalysed by uridine kinase: udk.
